A KEGG organism pathway
Organism: Saccharothrix syringae (Prokaryotes > Bacteria > Actinomycetota > Saccharothrix)
Genes are placed on KEGG's reference pathway by orthology. The organism may not use every step.

[Reactions]
* Acarbose => Acarbose 7IV-phosphate. ATP + Acarbose <=> ADP + Acarbose 7IV-phosphate (R11184, EC 2.7.1.187). Catalysed by acarbose 7IV-phosphotransferase: EKG83_24095.
* D-Glucose 1-phosphate => dTDP-glucose. dTTP + D-Glucose 1-phosphate <=> Diphosphate + dTDP-glucose (R02328, EC 2.7.7.24). Catalysed by glucose-1-phosphate thymidylyltransferase: rfbA (EKG83_44215).
* dTDP-glucose => dTDP-4-oxo-6-deoxy-D-glucose. dTDP-glucose <=> dTDP-4-oxo-6-deoxy-D-glucose + H2O (R06513, EC 4.2.1.46). Catalysed by dTDP-glucose 4,6-dehydratase: EKG83_09805, EKG83_09845, EKG83_11905, rfbB (EKG83_26440), rfbB (EKG83_42510).

[Compounds on the reference map, across all species]
D-Glucose 1-phosphate; dTDP-glucose; dTDP-4-amino-4,6-dideoxy-D-glucose; Acarbose; dTDP-4-oxo-6-deoxy-D-glucose; Validamycin A; 2-epi-5-epi-Valiolone; 2-epi-5-epi-Valiolone 7-phosphate; 5-epi-Valiolone 7-phosphate; 5-epi-Valiolone; 2-Keto-5-epi-valiolone; Valienone; Valienone 7-phosphate; Salbostatin; Cetoniacytone A; Validoxylamine A; alpha-D-Sedoheptulopyranose 7-phosphate; Acarbose 7IV-phosphate; 5-epi-Valiolol 7-phosphate; 1-epi-Valienol 7-phosphate; 1,7-Diphospho-1-epi-valienol; NDP-1-epi-valienol 7-phosphate; dTDP-acarviose-7-phosphate; 1-epi-Valienol 1-phosphate; NDP-1-epi-valienol; Salbostatin 6'-phosphate; Validamine 7-phosphate; Validone 7-phosphate; Validoxylamine A 7'-phosphate; 2-Amino-5-epi-valiolone; 2-Aminovalienone; Cetoniacytone B; Validamycin B; Valienol 1-phosphate; GDP-valienol; Valienol 7-phosphate

Name of this pathway: Acarbose and validamycin biosynthesis - Saccharothrix syringae
KEGG pathway ssyi00525
Class: Metabolism > Biosynthesis of other secondary metabolites

[Related pathways]
* Pentose phosphate pathway; Amino sugar and nucleotide sugar metabolism
